Organism: Zoysia japonica ssp. nagirizaki
Source: MapMan bin assignment (PLAZA 5.0)

Genes assigned to this bin (4):
Zjn_sc00053.1.g01010.1.sm.mkhc, Zjn_sc00060.1.g02130.1.am.mkhc, Zjn_sc00003.1.g13380.1.sm.mkhc, Zjn_sc00002.1.g15510.1.sm.mkhc

MapMan bin: Cell wall organisation > cell wall proteins > expansin activities > alpha-like-class expansin
Identifier: 21.4.2.2
Parent bin: Cell wall organisation > cell wall proteins > expansin activities
